UDP-β-L-arabinose biosynthesis II (from β-L-arabinose)

Organism: Arabidopsis lyrata
Source: AlyrataCyc enzyme list, placed on PMN pathways by enzyme name (computationally predicted pathway/genome database)

Reactions in order:
1. β-L-arabinopyranose + ATP => β-L-arabinose 1-phosphate + ADP + H+ (EC 2.7.1.46; L-ARABINOKINASE-RXN)
   enzyme: arabinose kinase, encoded by AL7G39040, AL5G21150
2. H+ + β-L-arabinose 1-phosphate + UTP => UDP-β-L-arabinopyranose + diphosphate (EC 2.7.7.37; RXN-7401)
   no enzyme is linked to this step in the database

Genes (2): AL7G39040, AL5G21150

Identifier: PWY-82
Synonyms: UDP-L-arabinose biosynthesis (salvage pathway)
Pathway class: UDP-sugar Biosynthesis
Evidence in the reference record: experimental
References: PMID 14426659, 10517829, 15326166

Summary (from the reference record of this pathway):
General Information: L-Arabinose, the 4-epimer of D-xylose, is a monosaccharide found primarily in plants. It is mainly present in cell wall polymers such as pectic (rhamnogalacturonan I, rhamnogalacturonan II) and hemicellulosic (xylan, xyloglucan) components, as well as in the glycosyl-moieties of proteins such as arabinogalactan proteins and extensions [PMID 10517829, 10640355]. Although little is known of the incorporation of arabinose into these polymers or the contribution of the arabinosyl-substituents to the functions of the wall polymers, it has been demonstrated that arabinose-containing polymers are derived from UDP-L-arabinose, the activated sugar used by arabinosyltransferases. The formation of UDP-L-arabinose occurs via two routes: a) a salvage pathway leading to the formation of UDP-L-arabinose from free arabinose (this pathway), and b) a de novo synthesis route involving the epimerisation of UDP-D-xylose by a UDP-D-xylose 4-epimerase (UDP-β-L-arabinose biosynthesis I (from UDP-α-D-xylose)). In plants, the primary role of the sugar salvage pathways is presumed to be in the recycling of sugars derived from the turnover of macromolecules such as polysaccharides, galactolipids and proteoglycans, which have sugar components. Key Notes on the Enzymes: Numerous bacterial, fungal, and mammalian sugar kinase genes have been isolated and have led to the identification of three evolutionarily distinct gene families: hexokinase, ribokinase and galactokinase families. In plants, few enzymes of the galactokinase have been described: both galactokinase and arabinokinase activities have been reported in cell-free preparations from seedlings of Phaseolus aureus [PMID 14426659, 165743]; additionally, the Arabidopsis thaliana ARA1 gene encoding an arabinose kinase (its activity was detected in crude extracts) has been cloned. The formation of UDP-L-arabinose at the end of the salvage pathway is achieved by a UDP-L-arabinose pyrophosphorylase. An enzyme with such activity has been purified from pea sprouts. This enzyme (USP for 'UDP-sugar pyrophosphorylase') was shown to have a broad range of monosaccharide substrates [PMID 15326166]. Important Note: In cell wall the majority of arabinose is in a furanose, not pyranose, configuration.
